Organism: Pseudomonas karstica. Proteins placed by automatic annotation (unreviewed entries).

Sub-pathway: carbamoyl phosphate from L-arginine
Step 1 of 2: arginine deiminase (EC 3.5.3.6). Genes: arcA (GIR22_23990, A0A7X2RXV7)
  L-arginine + H2O = L-citrulline + NH4(+) [RHEA:19597]

Pathway: L-arginine degradation via ADI pathway (amino-acid degradation) in Pseudomonas karstica.
